A KEGG organism pathway
Organism: Corynebacterium lehmanniae WGS1525
The steps and any description are KEGG's general ones. This genome's genes are matched to them by orthology.
Only part of this genome's gene assignments is listed here.

Reactions
* L-Methionine => S-Adenosyl-L-methionine. Orthophosphate + Diphosphate + S-Adenosyl-L-methionine <=> ATP + L-Methionine + H2O (R00177, EC 2.5.1.6). Catalysed by S-adenosylmethionine synthetase: metK (ACF3NP_03630).
* Tetrahydrofolate <=> 5,10-Methylenetetrahydrofolate. [Protein]-S8-aminomethyldihydrolipoyllysine + Tetrahydrofolate <=> Dihydrolipoylprotein + 5,10-Methylenetetrahydrofolate + Ammonia (R04125, EC 2.1.2.10). Catalysed by glycine cleavage system T protein (aminomethyltransferase): gcvT (ACF3NP_01985).
* 5,10-Methenyltetrahydrofolate => Folinic acid. Folinic acid <=> 5,10-Methenyltetrahydrofolate + H2O (R02300, EC 2.1.2.10). Catalysed by glycine cleavage system T protein (aminomethyltransferase): gcvT.

Other genes on the map
* lpdA (ACF3NP_09165): dihydrolipoyl dehydrogenase [K00382; EC 1.8.1.4]

This pathway is One carbon pool by folate - Corynebacterium lehmanniae WGS1525.
KEGG pathway cleh00670
Class: Metabolism > Metabolism of cofactors and vitamins
